MapMan bin: Phytohormone action > signalling peptides > NCRP (non-cysteine-rich-peptide) category > IDL-peptide activity > IDA/IDL-peptide receptor (HAESA)
Species: Lupinus albus
Database: MapMan bin assignment (PLAZA 5.0)
Identifier: 11.10.1.5.2
Parent bin: Phytohormone action > signalling peptides > NCRP (non-cysteine-rich-peptide) category > IDL-peptide activity

Genes assigned to this bin (6):
- Lalb_Chr22g0356751
- Lalb_Chr16g0384051
- Lalb_Chr05g0213901
- Lalb_Chr05g0220471
- Lalb_Chr20g0121561
- Lalb_Chr03g0029651
